L-arginine degradation via ADI pathway in Brevibacterium rongguiense

Class: Amino-acid degradation. Proteins placed by automatic annotation (unreviewed entries).

Sub-pathway: carbamoyl phosphate from L-arginine
Step 1 of 2: arginine deiminase (EC 3.5.3.6). Genes: arcA (GSY69_06165, A0A6N9H6N6), arcA (GSY69_06150, A0A6N9H7N3)
  L-arginine + H2O = L-citrulline + NH4(+) [RHEA:19597]
